Oryzalexin A-F biosynthesis

Organism: Brassica napus
Source: Plant Reactome R-BNA-1119371; GO: diterpene phytoalexin biosynthetic process (GO:0051502)

Inferred computationally, by protein orthology, from the curated rice pathway; names of forms and residue numbers follow that pathway's proteins.

Part of: Secondary metabolism

Steps:

(1) ent-sandaracopimaradiene synthase
Equation: ent-copalyl diphosphate => ent-sandaracopimaradiene + PPi
Location: plastid stroma
Catalysed by: Homologues of ent-sandaracopimaradiene synthase (LOC_OS12G30824.1), carbon-oxygen lyase activity, acting on phosphates (EC 4.2.3)
Where:
  ent-copalyl diphosphate = 5beta,9alpha,10alpha-labda-8(20),13-dien-15-yl diphosphate
  ent-sandaracopimaradiene = ent-sandaracopimara-8(14),15-diene
  Homologues of ent-sandaracopimaradiene synthase (LOC_OS12G30824.1) = any of LOC106354788, LOC106430723

Genes (2): LOC106354788, LOC106430723